EMBL GEMs Saccharomonospora paurometabolica YIM 90007: Glutamate metabolism
Organism: Saccharomonospora paurometabolica YIM 90007
3 reactions and 5 genes.
The model file names no subsystems; reactions are grouped by the subsystem or pathway that their identifiers have in BiGG, VMH, KEGG or MetaCyc, so a group may be only a fragment of its pathway.

reaction | equation | compartment | EC | gene rule | PMID
Glutamate dehydrogenase  NAD | L-Glutamate + H2O + Nicotinamide adenine dinucleotide -> 2-Oxoglutarate + H+ + Nicotinamide adenine dinucleotide - reduced + Ammonium | cytosol | 1.4.1.4 | WP_007024969.1 or WP_007027214.1 | -
Glutamate dehydrogenase (NADP) | L-Glutamate + H2O + Nicotinamide adenine dinucleotide phosphate <-> 2-Oxoglutarate + H+ + Nicotinamide adenine dinucleotide phosphate - reduced + Ammonium | cytosol | 1.4.1.4 | WP_007025386.1 or WP_007027214.1 | -
Glutamate synthase (NADPH) | 2-Oxoglutarate + L-Glutamine + H+ + Nicotinamide adenine dinucleotide phosphate - reduced -> 2 L-Glutamate + Nicotinamide adenine dinucleotide phosphate | cytosol | 1.4.1.13 | WP_007024230.1 and WP_007024231.1 | -